Pathway: Autophagy - other - Puccinia triticina (wheat leaf rust)
KEGG pathway ptrc04136
Organism: Puccinia triticina (wheat leaf rust) (Eukaryotes > Fungi > Basidiomycetes > Pucciniomycetes)
Genes are placed on KEGG's reference pathway by orthology. The organism may not use every step.
Class: Cellular Processes > Transport and catabolism

Autophagy is a degradative pathway for the removal of cytoplasmic materials in eukaryotic cells, and is characterized by the formation of a double-membrane structure called the autophagosome, either in a housekeeping capacity or during stress and senescence. The process of autophagy could be divided into several stages: induction, vesicle nucleation, elongation and closure, and fusion and digestion. Most essential autophagic machineries are conserved throughout eukaryotes (see map04140 for animals and map04138 for fungi). This map is for other eukaryotes including plants and protists, where autophagy related genes (ATGs) play similar roles in the life cycle. However, autophagy has been relatively less studied in lower eukaryotes.

Interactions and regulation (reference wiring, genes placed by orthology):
  Key: -> activation, -| inhibition, => induced expression, =| repressed expression, --- binding, -+- dissociation, ..> indirect effect, -/- lost interaction, ... state change.
  PtA15_1A972 [MTOR] --- PtA15_1A463 [MLST8]
  the complex of PtA15_1A972 [MTOR] + PtA15_1A463 [MLST8] -| the complex of PtA15_18A390 [ULK2] + PtA15_6A262 [ATG101] (phosphorylation)
  the complex of PtA15_1A972 [MTOR] + PtA15_1A463 [MLST8] -> PtA15_2A160 [IGBP1]
  PtA15_2A160 [IGBP1] -> PtA15_15A282 [PPP2C]
  PtA15_15A282 [PPP2C] -| the complex of PtA15_18A390 [ULK2] + PtA15_6A262 [ATG101] (dephosphorylation)
  PtA15_15A142 [PIK3C3]/PtA15_2A240 [PIK3C3] -> 1-Phosphatidyl-D-myo-inositol (phosphorylation)
  PtA15_1A785 [ATG10L] -> PtA15_13A365 [ATG12]/PtA15_3A829 [ATG12]
  PtA15_5A412 [ATG5] --- PtA15_13A365 [ATG12]/PtA15_3A829 [ATG12]
  the complex of PtA15_13A365 [ATG12]/PtA15_3A829 [ATG12] + PtA15_5A412 [ATG5] -> PtA15_16A117 [GABARAP] (indirect effect)
  the complex of PtA15_13A365 [ATG12]/PtA15_3A829 [ATG12] + PtA15_5A412 [ATG5] -> PtA15_17A192 [ATG3]/PtA15_5A319 [ATG3]
  PtA15_17A192 [ATG3]/PtA15_5A319 [ATG3] -> PtA15_16A117 [GABARAP]
  PtA15_3A824 [ATG7] -> PtA15_13A365 [ATG12]/PtA15_3A829 [ATG12]; PtA15_16A117 [GABARAP]

Genes:
  PtA15_1A972: uncharacterized protein [K07203; EC 2.7.11.1]
  PtA15_1A463: uncharacterized protein [K08266]
  PtA15_18A390: uncharacterized protein [K08269; EC 2.7.11.1]
  PtA15_6A262: uncharacterized protein [K19730]
  PtA15_2A160: uncharacterized protein [K17606]
  PtA15_15A282: uncharacterized protein [K04382; EC 3.1.3.16]
  PtA15_9A322: uncharacterized protein [K17907]
  PtA15_8A755: uncharacterized protein [K17908]
  PtA15_2A16: uncharacterized protein [K08334]
  PtA15_15A142: uncharacterized protein [K00914; EC 2.7.1.137]
  PtA15_2A240: uncharacterized protein [K00914; EC 2.7.1.137]
  PtA15_4A846: uncharacterized protein [K08333; EC 2.7.11.1]
  PtA15_13A365: uncharacterized protein [K08336]
  PtA15_3A829: uncharacterized protein [K08336]
  PtA15_5A412: uncharacterized protein [K08339]
  PtA15_3A824: uncharacterized protein [K08337]
  PtA15_1A785: uncharacterized protein [K17888]
  PtA15_17A192: uncharacterized protein [K08343]
  PtA15_5A319: uncharacterized protein [K08343]
  PtA15_16A117: uncharacterized protein [K08341]
